Organism: Thiocystis violascens DSM 198, genome GCF_000227745.2 (Gammaproteobacteria); 11 of 11 orthologous groups of one pathway present.

- MurA, UDP-N-acetylglucosamine enolpyruvyl transferase (COG0766; EC 2.5.1.7): THIVI_RS15655 (WP_014779519.1, 425 aa)
- MurB, UDP-N-acetylmuramate dehydrogenase (COG0812; 1.3.1.98): THIVI_RS11205 (WP_014778710.1, 299 aa)
- MurC, UDP-N-acetylmuramate-alanine ligase (COG0773; EC 6.3.2.8): THIVI_RS11210 (WP_014778711.1, 475 aa), THIVI_RS17525 (WP_014779866.1, 455 aa)
- MurD, UDP-N-acetylmuramoylalanine-D-glutamate ligase (COG0771; EC 6.3.2.9): THIVI_RS11225 (WP_014778714.1, 463 aa)
- MurE, UDP-N-acetylmuramyl tripeptide synthase (COG0769; EC 6.3.2.13): THIVI_RS00230 (WP_014776643.1, 720 aa), THIVI_RS00235 (WP_245537332.1, 744 aa), THIVI_RS18290 (WP_245537307.1, 491 aa)
- MurF, UDP-N-acetylmuramyl pentapeptide synthase (COG0770; EC 6.3.2.10): THIVI_RS11235 (WP_083845744.1, 456 aa)
- Rfe, UDP-N-acetylmuramyl pentapeptide phosphotransferase/UDP-N-acetylglucosamine-1-phosphate transferase (COG0472; EC 2.7.8.13): THIVI_RS11230 (WP_014778715.1, 360 aa), THIVI_RS13530 (WP_014779135.1, 371 aa)
- MurG, UDP-N-acetylglucosamine:LPS N-acetylglucosamine transferase (COG0707; EC 2.4.1.227): THIVI_RS11215 (WP_014778712.1, 367 aa)
- MurI, Glutamate racemase (COG0796; EC 5.1.1.3): THIVI_RS18340 (WP_014780023.1, 306 aa)
- DdlA, D-alanine-D-alanine ligase (COG1181; EC 6.3.2.4): THIVI_RS00230 (WP_014776643.1, 720 aa), THIVI_RS11200 (WP_014778709.1, 318 aa)
- Alr, Alanine racemase (COG0787; EC 5.1.1.1): THIVI_RS18225 (WP_014780001.1, 368 aa)

Pathway or system: Mureine biosynthesis.
